Organism: Populus alba x Populus glandulosa

Receptors in cell-cell communication lists:
Pag.B03G000687.1.v3.1: listed by PlantPhoneDB; from orthologs
Pag.B03G000687.3.v3.1: listed by PlantPhoneDB; from orthologs
Pag.B03G000687.4.v3.1: listed by PlantPhoneDB; from orthologs
Pag.B03G000687.5.v3.1: listed by PlantPhoneDB; from orthologs
Pag.B04G002148.1.v3.1: listed by PlantPhoneDB; from orthologs

Ligand: Pag.A11G000554.1.v3.1